A KEGG organism pathway
Organism: Kangiella geojedonensis (Prokaryotes > Bacteria > other Gammaproteobacteria > Kangiella)
The steps and any description are KEGG's general ones. This genome's genes are matched to them by orthology.

[Reactions]
  L-Aspartate => L-Asparagine. ATP + L-Aspartate + Ammonia <=> AMP + Diphosphate + L-Asparagine (R00483, EC 6.3.1.1). Catalysed by aspartate--ammonia ligase: TQ33_1823.
  L-Asparagine => L-Aspartate. L-Asparagine + H2O <=> L-Aspartate + Ammonia (R00485, EC 3.5.1.1). Catalysed by L-asparaginase: TQ33_1017; L-asparaginase / beta-aspartyl-peptidase: TQ33_0728.
  3-Cyano-L-alanine => gamma-Glutamyl-beta-cyanoalanine. 3-Cyano-L-alanine + L-Glutamate <=> gamma-Glutamyl-beta-cyanoalanine + H2O (R03970, EC 2.3.2.2). Catalysed by gamma-glutamyltranspeptidase / glutathione hydrolase: TQ33_1371, TQ33_0846.
  3-Aminopropiononitrile => gamma-Glutamyl-beta-aminopropiononitrile. 3-Aminopropiononitrile + L-Glutamate <=> gamma-Glutamyl-beta-aminopropiononitrile + H2O (R03971, EC 2.3.2.2). Catalysed by gamma-glutamyltranspeptidase / glutathione hydrolase: TQ33_1371, TQ33_0846.
  Glycine <=> L-Serine. 5,10-Methylenetetrahydrofolate + Glycine + H2O <=> Tetrahydrofolate + L-Serine (R00945, EC 2.1.2.1). Catalysed by glycine hydroxymethyltransferase: TQ33_1894.

The pathway described above: Cyanoamino acid metabolism - Kangiella geojedonensis
KEGG pathway kge00460
Class: Metabolism > Metabolism of other amino acids
